Glycosylphosphatidylinositol-anchor biosynthesis in Actinoplanes campanulatus

Class: Glycolipid biosynthesis. Proteins placed by automatic annotation (unreviewed entries).

Other members. Genes: FHR83_000780 (A0A7W5FCD0), FHR83_005749 (A0A7W5FGZ9)
